EMBL GEMs Mycobacterium salmoniphilum D16Q15: Pentose phosphate pathway
Organism: Mycobacterium salmoniphilum D16Q15
8 reactions and 8 genes.
The model file names no subsystems; reactions are grouped by the subsystem or pathway that their identifiers have in BiGG, VMH, KEGG or MetaCyc, so a group may be only a fragment of its pathway.

1. Glucose 6-phosphate dehydrogenase, EC 1.1.1.49
   D-Glucose 6-phosphate + Nicotinamide adenine dinucleotide phosphate ⇌ 6-phospho-D-glucono-1,5-lactone + H+ + Nicotinamide adenine dinucleotide phosphate - reduced  (cytosol)
   Genes: WP_078327120.1

2. 6-phosphogluconolactonase, EC 3.1.1.31
   6-phospho-D-glucono-1,5-lactone + H2O → 6-Phospho-D-gluconate + H+  (cytosol)
   Genes: WP_078327073.1

3. Phosphogluconate dehydrogenase, EC 1.1.1.44
   6-Phospho-D-gluconate + Nicotinamide adenine dinucleotide phosphate → CO2 + Nicotinamide adenine dinucleotide phosphate - reduced + D-Ribulose 5-phosphate  (cytosol)
   Genes: gnd [WP_078325659_1] or WP_078327326.1

4. Ribulose 5-phosphate 3-epimerase, EC 5.1.3.1
   D-Ribulose 5-phosphate ⇌ D-Xylulose 5-phosphate  (cytosol)
   Genes: WP_099051837.1

5. Transketolase, EC 2.2.1.1
   Alpha-D-Ribose 5-phosphate + D-Xylulose 5-phosphate ⇌ Glyceraldehyde 3-phosphate + Sedoheptulose 7-phosphate  (cytosol)
   Genes: WP_078327072.1

6. Transaldolase, EC 2.2.1.2
   Glyceraldehyde 3-phosphate + Sedoheptulose 7-phosphate ⇌ D-Erythrose 4-phosphate + D-Fructose 6-phosphate  (cytosol)
   Genes: WP_078327121.1

7. Transketolase, EC 2.2.1.1
   D-Erythrose 4-phosphate + D-Xylulose 5-phosphate ⇌ D-Fructose 6-phosphate + Glyceraldehyde 3-phosphate  (cytosol)
   Genes: WP_078327072.1

8. Ribose-5-phosphate isomerase, EC 5.3.1.6
   Alpha-D-Ribose 5-phosphate ⇌ D-Ribulose 5-phosphate  (cytosol)
   Genes: WP_078325425.1

Genes: WP_078327120.1, gnd, WP_078327326.1, WP_078327073.1, WP_099051837.1, WP_078325425.1, WP_078327121.1, WP_078327072.1